Aminoacyl-tRNA biosynthesis - Geovibrio thiophilus
KEGG pathway gtl00970
Organism: Geovibrio thiophilus (Prokaryotes > Bacteria > Deferribacterota > Geovibrio)
Genes are placed on KEGG's reference pathway by orthology. The organism may not use every step.
Class: Genetic Information Processing > Translation

[Reactions]
L-Tyrosine => L-Tyrosyl-tRNA(Tyr). ATP + L-Tyrosine + tRNA(Tyr) <=> AMP + Diphosphate + L-Tyrosyl-tRNA(Tyr) (R02918, EC 6.1.1.1). Catalysed by tyrosyl-tRNA synthetase: EP073_11620.
L-Alanine => L-Alanyl-tRNA. ATP + L-Alanine + tRNA(Ala) <=> AMP + Diphosphate + L-Alanyl-tRNA (R03038, EC 6.1.1.7). Catalysed by alanyl-tRNA synthetase: alaS (EP073_10135).
L-Arginine => L-Arginyl-tRNA(Arg). ATP + L-Arginine + tRNA(Arg) <=> AMP + Diphosphate + L-Arginyl-tRNA(Arg) (R03646, EC 6.1.1.19). Catalysed by arginyl-tRNA synthetase: EP073_05695.
L-Asparaginyl-tRNA(Asn) => L-Aspartyl-tRNA(Asn). L-Asparaginyl-tRNA(Asn) + L-Glutamate + Orthophosphate + ADP <=> L-Aspartyl-tRNA(Asn) + L-Glutamine + ATP + H2O (R04212, EC 6.3.5.6). Catalysed by aspartyl-tRNA(Asn)/glutamyl-tRNA(Gln) amidotransferase subunit A: gatA (EP073_00100); aspartyl-tRNA(Asn)/glutamyl-tRNA(Gln) amidotransferase subunit B: gatB (EP073_00105); aspartyl-tRNA(Asn)/glutamyl-tRNA(Gln) amidotransferase subunit C: gatC (EP073_00095).
L-Cysteine => L-Cysteinyl-tRNA(Cys). ATP + L-Cysteine + tRNA(Cys) <=> AMP + Diphosphate + L-Cysteinyl-tRNA(Cys) (R03650, EC 6.1.1.16). Catalysed by cysteinyl-tRNA synthetase: EP073_10155.
L-Glutamate => L-Glutamyl-tRNA(Gln). ATP + L-Glutamate + tRNA(Gln) <=> AMP + Diphosphate + L-Glutamyl-tRNA(Gln) (R03651, EC 6.1.1.24). Catalysed by nondiscriminating glutamyl-tRNA synthetase: EP073_13785.
L-Glutamine => Glutaminyl-tRNA. ATP + L-Glutamine + tRNA(Gln) <=> AMP + Diphosphate + Glutaminyl-tRNA (R03652, EC 6.1.1.18). Catalysed by glutaminyl-tRNA synthetase: EP073_03475.
Glutaminyl-tRNA => L-Glutamyl-tRNA(Gln). Glutaminyl-tRNA + L-Glutamate + Orthophosphate + ADP <=> L-Glutamyl-tRNA(Gln) + L-Glutamine + ATP + H2O (R03905, EC 6.3.5.7). Catalysed by aspartyl-tRNA(Asn)/glutamyl-tRNA(Gln) amidotransferase subunit A: gatA; aspartyl-tRNA(Asn)/glutamyl-tRNA(Gln) amidotransferase subunit B: gatB; aspartyl-tRNA(Asn)/glutamyl-tRNA(Gln) amidotransferase subunit C: gatC.
Glycine => Glycyl-tRNA(Gly). ATP + Glycine + tRNA(Gly) <=> AMP + Diphosphate + Glycyl-tRNA(Gly) (R03654, EC 6.1.1.14). Catalysed by glycyl-tRNA synthetase alpha chain: glyQ (EP073_05280); glycyl-tRNA synthetase beta chain: EP073_00220.
L-Histidine => L-Histidyl-tRNA(His). ATP + L-Histidine + tRNA(His) <=> AMP + Diphosphate + L-Histidyl-tRNA(His) (R03655, EC 6.1.1.21). Catalysed by histidyl-tRNA synthetase: EP073_07575.
L-Isoleucine => L-Isoleucyl-tRNA(Ile). ATP + L-Isoleucine + tRNA(Ile) <=> AMP + Diphosphate + L-Isoleucyl-tRNA(Ile) (R03656, EC 6.1.1.5). Catalysed by isoleucyl-tRNA synthetase: EP073_05525.
L-Leucine => L-Leucyl-tRNA. ATP + L-Leucine + tRNA(Leu) <=> AMP + Diphosphate + L-Leucyl-tRNA (R03657, EC 6.1.1.4). Catalysed by leucyl-tRNA synthetase: EP073_06870.
L-Lysine => L-Lysyl-tRNA. ATP + L-Lysine + tRNA(Lys) <=> AMP + Diphosphate + L-Lysyl-tRNA (R03658, EC 6.1.1.6). Catalysed by lysyl-tRNA synthetase, class II: lysS (EP073_07045).
L-Methionine => L-Methionyl-tRNA. ATP + L-Methionine + tRNA(Met) <=> AMP + Diphosphate + L-Methionyl-tRNA (R03659, EC 6.1.1.10). Catalysed by methionyl-tRNA synthetase: metG (EP073_00265).
L-Methionyl-tRNA + 10-Formyltetrahydrofolate <=> Tetrahydrofolate + N-Formylmethionyl-tRNA (R03940, EC 2.1.2.9). Catalysed by methionyl-tRNA formyltransferase: EP073_01925, EP073_00465.
L-Phenylalanine => L-Phenylalanyl-tRNA(Phe). ATP + L-Phenylalanine + tRNA(Phe) <=> AMP + Diphosphate + L-Phenylalanyl-tRNA(Phe) (R03660, EC 6.1.1.20). Catalysed by phenylalanyl-tRNA synthetase alpha chain: EP073_10660; phenylalanyl-tRNA synthetase beta chain: EP073_10655.
L-Proline => L-Prolyl-tRNA(Pro). ATP + L-Proline + tRNA(Pro) <=> AMP + Diphosphate + L-Prolyl-tRNA(Pro) (R03661, EC 6.1.1.15). Catalysed by prolyl-tRNA synthetase: EP073_04730.
L-Serine => L-Seryl-tRNA(Ser). ATP + L-Serine + tRNA(Ser) <=> AMP + Diphosphate + L-Seryl-tRNA(Ser) (R03662, EC 6.1.1.11). Catalysed by seryl-tRNA synthetase: EP073_00760.
L-Threonine => L-Threonyl-tRNA(Thr). ATP + L-Threonine + tRNA(Thr) <=> AMP + Diphosphate + L-Threonyl-tRNA(Thr) (R03663, EC 6.1.1.3). Catalysed by threonyl-tRNA synthetase: thrS (EP073_10690).
L-Tryptophan => L-Tryptophanyl-tRNA(Trp). ATP + L-Tryptophan + tRNA(Trp) <=> AMP + Diphosphate + L-Tryptophanyl-tRNA(Trp) (R03664, EC 6.1.1.2). Catalysed by tryptophanyl-tRNA synthetase: trpS (EP073_06720).
L-Valine => L-Valyl-tRNA(Val). ATP + L-Valine + tRNA(Val) <=> AMP + Diphosphate + L-Valyl-tRNA(Val) (R03665, EC 6.1.1.9). Catalysed by valyl-tRNA synthetase: EP073_06220.
L-Aspartate => L-Aspartyl-tRNA(Asp). tRNA(Asp) + L-Aspartate + ATP <=> L-Aspartyl-tRNA(Asp) + Diphosphate + AMP (R05577, EC 6.1.1.12). Catalysed by aspartyl-tRNA synthetase: aspS (EP073_07580).
L-Glutamate => L-Glutamyl-tRNA(Glu). tRNA(Glu) + L-Glutamate + ATP <=> L-Glutamyl-tRNA(Glu) + Diphosphate + AMP (R05578, EC 6.1.1.24). Catalysed by nondiscriminating glutamyl-tRNA synthetase: EP073_13785.
L-Serine => L-Seryl-tRNA(Sec). ATP + L-Serine + tRNA(Sec) <=> AMP + Diphosphate + L-Seryl-tRNA(Sec) (R08218, EC 6.1.1.11). Catalysed by seryl-tRNA synthetase: EP073_00760.

[Other genes on the map]
EP073_10610: tRNA-Ala [K14218]
EP073_13155: tRNA-Ala [K14218]
EP073_10705: tRNA-Ala [K14218]
EP073_00175: tRNA-Arg [K14219]
EP073_10235: tRNA-Arg [K14219]
EP073_01520: tRNA-Asp [K14221]
EP073_05995: tRNA-Cys [K14222]
EP073_09160: tRNA-Gln [K14223]
EP073_01530: tRNA-Glu [K14224]
EP073_00160: tRNA-Gly [K14225]
EP073_11375: tRNA-Gly [K14225]
EP073_06000: tRNA-Gly [K14225]
EP073_04910: tRNA-Gly [K14225]
EP073_00170: tRNA-His [K14226]
EP073_10615: tRNA-Ile [K14227]
EP073_13160: tRNA-Ile [K14227]
EP073_00165: tRNA-Leu [K14228]
EP073_01005: tRNA-Leu [K14228]
EP073_04875: tRNA-Leu [K14228]
EP073_10710: tRNA-Lys [K14229]
EP073_01535: tRNA-Lys [K14229]
EP073_01870: tRNA-Met [K14230]
EP073_02305: tRNA-Met [K14230]
EP073_06150: tRNA-Met [K14230]
EP073_13750: tRNA-Phe [K14231]
EP073_12180: tRNA-Pro [K14232]
EP073_08900: tRNA-Pro [K14232]
EP073_09845: tRNA-Pro [K14232]
EP073_12405: tRNA-Ser [K14233]
EP073_04900: tRNA-Thr [K14234]
EP073_04915: tRNA-Thr [K14234]
EP073_04930: tRNA-Trp [K14235]
EP073_04905: tRNA-Tyr [K14236]
EP073_11610: tRNA-Val [K14237]
EP073_01525: tRNA-Val [K14237]
